L-valine biosynthesis in Helicobacter valdiviensis

Class: Amino-acid biosynthesis. Proteins placed by automatic annotation (unreviewed entries).

Sub-pathway: L-valine from pyruvate
Step 1 of 4: acetolactate synthase (EC 2.2.1.6). Genes: B6S12_03625 (A0A2W6MWT5), B6S12_03630 (A0A2W6NHU0)
  2 pyruvate + H(+) = (2S)-2-acetolactate + CO2 [RHEA:25249]
Step 2 of 4: ketol-acid reductoisomerase (NADP(+)) (EC 1.1.1.86); ketol-acid reductoisomerase [NAD(P)(+)] (EC 1.1.1.383). Genes: ilvC (B6S12_01795, A0A2W6MZL5)
  (2R)-2,3-dihydroxy-3-methylbutanoate + NADP(+) = (2S)-2-acetolactate + NADPH + H(+) [RHEA:22068]
  (2R,3R)-2,3-dihydroxy-3-methylpentanoate + NADP(+) = (S)-2-ethyl-2-hydroxy-3-oxobutanoate + NADPH + H(+) [RHEA:13493]
Step 3 of 4: dihydroxy-acid dehydratase (EC 4.2.1.9). Genes: ilvD (B6S12_07255, A0A2W6MTN0)
  (2R)-2,3-dihydroxy-3-methylbutanoate = 3-methyl-2-oxobutanoate + H2O [RHEA:24809]
  (2R,3R)-2,3-dihydroxy-3-methylpentanoate = (S)-3-methyl-2-oxopentanoate + H2O [RHEA:27694]
Step 4 of 4: branched-chain-amino-acid transaminase (EC 2.6.1.42). Genes: ilvE (B6S12_09335, A0A2W6MTV5)
  L-isoleucine + 2-oxoglutarate = (S)-3-methyl-2-oxopentanoate + L-glutamate [RHEA:24801]
  L-valine + 2-oxoglutarate = 3-methyl-2-oxobutanoate + L-glutamate [RHEA:24813]
  L-leucine + 2-oxoglutarate = 4-methyl-2-oxopentanoate + L-glutamate [RHEA:18321]
